O-Antigen nucleotide sugar biosynthesis - Bombus affinis (rusty patched bumble bee)
KEGG pathway baff00541
Organism: Bombus affinis (rusty patched bumble bee) (Eukaryotes > Animals > Insects > Hymenoptera)
Projected from a reference pathway through KEGG orthologs, so not all of it need apply to this organism.
Class: Metabolism > Glycan biosynthesis and metabolism

GDP-L-Fuc biosynthesis, GDP-Man => GDP-L-Fuc (module M01016, complete in this genome)
1. GDP-mannose => GDP-4-dehydro-6-deoxy-D-mannose. GDP-mannose <=> GDP-4-dehydro-6-deoxy-D-mannose + H2O (R00888, EC 4.2.1.47). Catalysed by GDPmannose 4,6-dehydratase: Gmd (126913850).
2. GDP-4-dehydro-6-deoxy-D-mannose => GDP-L-fucose. GDP-L-fucose + NADP+ <=> GDP-4-dehydro-6-deoxy-D-mannose + NADPH + H+ (R05692, EC 1.1.1.271). Catalysed by GDP-L-fucose synthase: Gmer (126920922).

Further reactions
* UDP-glucose => UDP-glucuronate. UDP-glucose + H2O + 2 NAD+ <=> UDP-glucuronate + 2 NADH + 2 H+ (R00286, EC 1.1.1.22). Catalysed by UDPglucose 6-dehydrogenase: sgl (126915229).
* N-Acetylneuraminate 9-phosphate => N-Acetylneuraminate. N-Acetylneuraminate 9-phosphate + H2O <=> N-Acetylneuraminate + Orthophosphate (R01805, EC 3.1.3.29). Catalysed by N-acylneuraminate-9-phosphatase: 126921924.
* D-Mannose 1-phosphate <=> GDP-mannose. GTP + D-Mannose 1-phosphate <=> Diphosphate + GDP-mannose (R00885, EC 2.7.7.13). Catalysed by mannose-1-phosphate guanylyltransferase: Gmppb (126918112), Gmppa (126923423).
* Ferricytochrome b5 => Ferrocytochrome b5. NADH + 2 Ferricytochrome b5 <=> NAD+ + 2 Ferrocytochrome b5 + H+ (R00100, EC 1.6.2.2). Catalysed by cytochrome-b5 reductase: 126915513, 126916526, 126921348.
* N-Acetylneuraminate => N-Acetyl-D-mannosamine. N-Acetylneuraminate <=> N-Acetyl-D-mannosamine + Pyruvate (R01811, EC 4.1.3.3). Catalysed by N-acetylneuraminate lyase: 126914528.
* D-Glucose 1-phosphate <=> UDP-glucose. UTP + D-Glucose 1-phosphate <=> Diphosphate + UDP-glucose (R00289, EC 2.7.7.9). Catalysed by UTP--glucose-1-phosphate uridylyltransferase: UGP (126925585).
* N-Acetyl-alpha-D-glucosamine 1-phosphate => UDP-N-acetyl-alpha-D-glucosamine. UTP + N-Acetyl-alpha-D-glucosamine 1-phosphate <=> Diphosphate + UDP-N-acetyl-alpha-D-glucosamine (R00416, EC 2.7.7.23). Catalysed by UDP-N-acetylglucosamine/UDP-N-acetylgalactosamine diphosphorylase: mmy (126918103).

Modules complete in this genome
* GDP-L-Fuc biosynthesis, GDP-Man => GDP-L-Fuc (M01016)
